Complex: Predicted complex CLIC3-CSF3
Organism: Homo sapiens
Complex Portal accession: CPX-18422

Components:
1. CLIC3 (Chloride intracellular channel protein 3, UniProt O95833)
2. CSF3 (Granulocyte colony-stimulating factor, UniProt P09919)

hu.MAP: huMAP3_13187.1
Evidence: machine learning method evidence used in automatic assertion (ECO:0008004)